Organism: Panicum hallii
Source: MapMan bin assignment (PLAZA 5.0)

Genes assigned to this bin (2):
- Pahal.1G439000
- Pahal.7G221000

MapMan bin: Protein modification > phosphorylation > CAMK protein kinase superfamily > PEP carboxylase kinase (PPCK)
Identifier: 18.4.5.7
Parent bin: Protein modification > phosphorylation > CAMK protein kinase superfamily
